Pathway: Sulfur relay system - Roseovarius faecimaris
KEGG pathway rom04122
Organism: Roseovarius faecimaris (Prokaryotes > Bacteria > Alphaproteobacteria > Roseovarius)
Genes are placed on KEGG's reference pathway by orthology. The organism may not use every step.
Class: Genetic Information Processing > Folding, sorting and degradation

[Interactions and regulation (reference wiring, genes placed by orthology)]
* EI983_09270 [iscS] activates EI983_16685 [TST].
* EI983_09270 [iscS] activates EI983_08495 [tusA].
* moaD/EI983_19015 [moaD] activates EI983_16575 [MOCS2B].

[Genes]
* EI983_09270: cysteine desulfurase [K04487; EC 2.8.1.7]
* EI983_16685: 3-mercaptopyruvate sulfurtransferase [K01011; EC 2.8.1.1, 2.8.1.2]
* EI983_08495: sulfurtransferase TusA family protein [K04085; EC 2.8.1.-]
* mnmA (EI983_07690): tRNA 2-thiouridine(34) synthase MnmA [K00566; EC 2.8.1.13]
* EI983_16575: molybdenum cofactor biosynthesis protein MoaE [K03635; EC 2.8.1.12]
* moaA (EI983_06655): GTP 3',8-cyclase MoaA [K03639; EC 4.1.99.22]
* moaD (EI983_16580): molybdopterin converting factor subunit 1 [K03636]
* EI983_19015: MoaD/ThiS family protein [K03636]
* moaC (EI983_07315): cyclic pyranopterin monophosphate synthase MoaC [K03637; EC 4.6.1.17]
* moaB (EI983_02315): molybdenum cofactor biosynthesis protein B [K03638; EC 2.7.7.75]
